Organism: Scandinavium goeteborgense. Proteins placed by automatic annotation (unreviewed entries).

Other members. Genes: EC847_10828 (A0A4R6EGA4)

Pathway: nitrate reduction (assimilation) (nitrogen metabolism) in Scandinavium goeteborgense.
